Organism: Mus musculus (translated from human by orthology)

Regulation collected from pathway and interaction resources:
1. Foxp3 (Forkhead box protein P3) regulates transcription of [this gene product] [HTRIdb; PMID 20554955]

Target: Ypel1
Identifier: Q9ESC7
Protein name: Protein yippee-like 1